Vitamins and Cofactor Biosynthesis in Bavariicoccus seileri DSM 19936
Subsystem of EMBL GEMs Bavariicoccus seileri DSM 19936, a genome-scale metabolic model of Bavariicoccus seileri DSM 19936. It holds 5 reactions and 2 genes.
The model file names no subsystems; reactions are grouped by the subsystem or pathway that their identifiers have in BiGG, VMH, KEGG or MetaCyc, so a group may be only a fragment of its pathway.

- 4-Amino-5-hydroxymethyl-2-methylpyrimidine + CTP → 4-Amino-2-methyl-5-phosphomethylpyrimidine + CDP + H+ in the cytosol. Hydroxymethylpyrimidine kinase (CTP), encoded by WP_022795365.1.
- 4-Amino-5-hydroxymethyl-2-methylpyrimidine + UTP → 4-Amino-2-methyl-5-phosphomethylpyrimidine + H+ + UDP in the cytosol. Hydroxymethylpyrimidine kinase (UTP), encoded by WP_022795365.1.
- 4-Amino-5-hydroxymethyl-2-methylpyrimidine + GTP → 4-Amino-2-methyl-5-phosphomethylpyrimidine + GDP + H+ in the cytosol. Hydroxymethylpyrimidine kinase (GTP), encoded by WP_022795365.1.
- FADH2 + H+ + 5,10-Methylenetetrahydrofolate → 5-Methyltetrahydrofolate + FAD in the cytosol. 5,10-methylenetetrahydrofolate reductase (FADH2) (EC 1.7.99.5), no gene assigned.
- D-4'-Phosphopantothenate + CTP + L-Cysteine → N-((R)-4-Phosphopantothenoyl)-L-cysteine + CDP + H+ + Phosphate in the cytosol. Phosphopantothenate-cysteine ligase (EC 6.3.2.5), encoded by WP_022795864.1.

Genes: WP_022795365.1, WP_022795864.1